Porphyrin metabolism - Candidatus Methanomassiliicoccus intestinalis Issoire-Mx1
KEGG pathway mer00860
Organism: Candidatus Methanomassiliicoccus intestinalis Issoire-Mx1 (Prokaryotes > Archaea > Thermoplasmatota > Methanomassiliicoccus)
Derived from the reference map by orthology, which does not show that the pathway is active here.
Class: Metabolism > Metabolism of cofactors and vitamins

Porphyrins are a group of chemical compounds with the backbone ring structure consisting of four linked pyrrole units. Metal complexes of porphyrins, as well as those of corrinoids with the one-carbon shorter ring structure, play important biological roles. They include iron-containing heme, magnesium-containing chlorophyll, nickel-containing coenzyme F430 and cobalt-containing cobamide (such as vitamin B12 coenzyme) as shown in this map.

Cobalamin biosynthesis, anaerobic, uroporphyrinogen III => sirohydrochlorin => cobyrinate a,c-diamide (module M00924, partly present):
(1) Uroporphyrinogen III => Precorrin 2. 2 S-Adenosyl-L-methionine + Uroporphyrinogen III <=> 2 S-Adenosyl-L-homocysteine + Precorrin 2 (R03194, EC 2.1.1.107). Catalysed by uroporphyrin-III C-methyltransferase: MMINT_17270.
(2) Precorrin 2 => Sirohydrochlorin. Reaction R03947. No gene is listed for this step.
(3) Sirohydrochlorin => Cobalt-sirohydrochlorin. Sirohydrochlorin + Cobalt ion <=> Cobalt-sirohydrochlorin + 2 H+ (R05807, EC 4.99.1.3). Catalysed by sirohydrochlorin cobalto/nickelchelatase: MMINT_17250.
(4) Cobalt-sirohydrochlorin => Cobalt-factor III. Cobalt-sirohydrochlorin + S-Adenosyl-L-methionine <=> Cobalt-factor III + S-Adenosyl-L-homocysteine (R05808, EC 2.1.1.151). Catalysed by precorrin-2/cobalt-factor-2 C20-methyltransferase: MMINT_01790.
(5) Cobalt-factor III => Cobalt-precorrin 4. S-Adenosyl-L-methionine + Cobalt-factor III + Reduced acceptor <=> S-Adenosyl-L-homocysteine + Cobalt-precorrin 4 + Acceptor (R11580, EC 2.1.1.272). Catalysed by precorrin-3B C17-methyltransferase / cobalt-factor III methyltransferase: MMINT_01770.
(6) Cobalt-precorrin 4 => Cobalt-precorrin 5A. Cobalt-precorrin 4 + S-Adenosyl-L-methionine <=> Cobalt-precorrin 5A + S-Adenosyl-L-homocysteine (R05810, EC 2.1.1.271). Catalysed by precorrin-4/cobalt-precorrin-4 C11-methyltransferase: MMINT_01780.
(7) Cobalt-precorrin 5A => Cobalt-precorrin 5B. Cobalt-precorrin 5A + H2O <=> Cobalt-precorrin 5B + Acetaldehyde (R07772, EC 3.7.1.12). Catalysed by cobalt-precorrin 5A hydrolase: MMINT_01810.
(8) Cobalt-precorrin 5B => Cobalt-precorrin 6. Cobalt-precorrin 5B + S-Adenosyl-L-methionine <=> Cobalt-precorrin 6 + S-Adenosyl-L-homocysteine (R07773, EC 2.1.1.195). Catalysed by cobalt-precorrin-5B (C1)-methyltransferase: MMINT_01800.
(9) Cobalt-precorrin 6 => Cobalt-dihydro-precorrin 6. Reaction R05812. No gene is listed for this step.
(10) Cobalt-dihydro-precorrin 6 => Cobalt-precorrin 7. Cobalt-dihydro-precorrin 6 + S-Adenosyl-L-methionine <=> Cobalt-precorrin 7 + S-Adenosyl-L-homocysteine + CO2 (R07774, EC 2.1.1.196). Catalysed by precorrin-6B C5,15-methyltransferase / cobalt-precorrin-6B C5,C15-methyltransferase: MMINT_01820.
(11) Cobalt-precorrin 7 => Cobalt-precorrin 8. Cobalt-precorrin 7 + S-Adenosyl-L-methionine <=> Cobalt-precorrin 8 + S-Adenosyl-L-homocysteine (R07775, EC 2.1.1.289). Catalysed by precorrin-6B C5,15-methyltransferase / cobalt-precorrin-6B C5,C15-methyltransferase: MMINT_01820.
(12) Cobalt-precorrin 8 <=> Cobyrinate (R05814, EC 5.4.99.60). Catalysed by precorrin-8X/cobalt-precorrin-8 methylmutase: MMINT_01760.
(13) Cobyrinate => Cob(II)yrinate a,c diamide. Cobyrinate + 2 L-Glutamine + 2 ATP + 2 H2O <=> Cob(II)yrinate a,c diamide + 2 L-Glutamate + 2 ADP + 2 Orthophosphate (R05815, EC 6.3.5.11). Catalysed by cobyrinic acid a,c-diamide synthase: MMINT_17215, MMINT_10700.

Cobalamin biosynthesis, aerobic, uroporphyrinogen III => precorrin 2 => cobyrinate a,c-diamide (module M00925, partly present):
(1) Uroporphyrinogen III => Precorrin 2. Reaction R03194 (MMINT_17270), as in step 1 of module M00924.
(2) Precorrin 2 => Precorrin 3A. S-Adenosyl-L-methionine + Precorrin 2 <=> S-Adenosyl-L-homocysteine + Precorrin 3A + H+ (R03948, EC 2.1.1.130). Catalysed by precorrin-2/cobalt-factor-2 C20-methyltransferase: MMINT_01790.
(3) Precorrin 3A => Precorrin 3B. Reaction R05217. No gene is listed for this step.
(4) Precorrin 3B => Precorrin 4. S-Adenosyl-L-methionine + Precorrin 3B <=> S-Adenosyl-L-homocysteine + Precorrin 4 (R05180, EC 2.1.1.131). Catalysed by precorrin-3B C17-methyltransferase / cobalt-factor III methyltransferase: MMINT_01770.
(5) Precorrin 4 => Precorrin 5. S-Adenosyl-L-methionine + Precorrin 4 <=> S-Adenosyl-L-homocysteine + Precorrin 5 (R05181, EC 2.1.1.133). Catalysed by precorrin-4/cobalt-precorrin-4 C11-methyltransferase: MMINT_01780.
(6) Precorrin 5 => Precorrin 6X. Reaction R05219. No gene is listed for this step.
(7) Precorrin 6X => Precorrin 6Y. Reaction R05150. No gene is listed for this step.
(8) Precorrin 6Y => Precorrin 8X. 2 S-Adenosyl-L-methionine + Precorrin 6Y <=> 2 S-Adenosyl-L-homocysteine + Precorrin 8X + CO2 (R05149, EC 2.1.1.132). Catalysed by precorrin-6B C5,15-methyltransferase / cobalt-precorrin-6B C5,C15-methyltransferase: MMINT_01820.
(9) Precorrin 8X <=> Hydrogenobyrinate (R05177, EC 5.4.99.61). Catalysed by precorrin-8X/cobalt-precorrin-8 methylmutase: MMINT_01760.
(10) Hydrogenobyrinate => Hydrogenobyrinate a,c diamide. Hydrogenobyrinate + 2 L-Glutamine + 2 ATP + 2 H2O <=> Hydrogenobyrinate a,c diamide + 2 Orthophosphate + 2 L-Glutamate + 2 ADP (R05224, EC 6.3.5.9). Catalysed by cobyrinic acid a,c-diamide synthase: MMINT_17215, MMINT_10700.
(11) Hydrogenobyrinate a,c diamide => Cob(II)yrinate a,c diamide. Hydrogenobyrinate a,c diamide + Cobalt ion + ATP + H2O <=> Cob(II)yrinate a,c diamide + Orthophosphate + ADP + H+ (R05227, EC 6.6.1.2). Catalysed by cobaltochelatase CobN: cobN (MMINT_06740), MMINT_12020.

Heme biosynthesis, plants and bacteria, glutamate => heme (module M00121, partly present):
(1) L-Glutamate => L-Glutamyl-tRNA(Glu). tRNA(Glu) + L-Glutamate + ATP <=> L-Glutamyl-tRNA(Glu) + Diphosphate + AMP (R05578, EC 6.1.1.17). Catalysed by glutamyl-tRNA synthetase: gltX (MMINT_12410).
(2) L-Glutamyl-tRNA(Glu) => (S)-4-Amino-5-oxopentanoate. Reaction R04109. No gene is listed for this step.
(3) (S)-4-Amino-5-oxopentanoate => 5-Aminolevulinate. 5-Aminolevulinate <=> (S)-4-Amino-5-oxopentanoate (R02272, EC 5.4.3.8). Catalysed by glutamate-1-semialdehyde 2,1-aminomutase: MMINT_17290.
(4) 5-Aminolevulinate => Porphobilinogen. 2 5-Aminolevulinate <=> Porphobilinogen + 2 H2O (R00036, EC 4.2.1.24). Catalysed by porphobilinogen synthase: MMINT_17300.
(5) Porphobilinogen => Hydroxymethylbilane. 4 Porphobilinogen + H2O <=> Hydroxymethylbilane + 4 Ammonia (R00084, EC 2.5.1.61). Catalysed by hydroxymethylbilane synthase: hemC (MMINT_17280).
(6) Hydroxymethylbilane => Uroporphyrinogen III. Hydroxymethylbilane <=> Uroporphyrinogen III + H2O (R03165, EC 4.2.1.75). Catalysed by uroporphyrinogen-III synthase: hemD (MMINT_17260).
(7) Uroporphyrinogen III => Coproporphyrinogen III. Uroporphyrinogen III <=> Coproporphyrinogen III + 4 CO2 (R03197, EC 4.1.1.37). Catalysed by uroporphyrinogen decarboxylase: MMINT_05060, MMINT_05070, MMINT_10570.
(8) Coproporphyrinogen III => Protoporphyrinogen IX. Reaction R03220 or R06895. No gene is listed for this step.
(9) Protoporphyrinogen IX => Protoporphyrin. Reaction R03222 or R09489 or R12605. No gene is listed for this step.
(10) Protoporphyrin => Heme. Reaction R00310. No gene is listed for this step.

Coenzyme F430 biosynthesis, sirohydrochlorin => coenzyme F430 (module M00836, partly present):
(1) Sirohydrochlorin => Nickel-sirohydrochlorin. Sirohydrochlorin + Nickel(2+) <=> Nickel-sirohydrochlorin + 2 H+ (R11626, EC 4.99.1.11). Catalysed by sirohydrochlorin cobalto/nickelchelatase: MMINT_17250.
(2) Nickel-sirohydrochlorin => Nickel-sirohydrochlorin a,c-diamide. Reaction R11627. No gene is listed for this step.
(3) Nickel-sirohydrochlorin a,c-diamide => 15,17(3)-Seco-F430-17(3)-acid. ATP + Nickel-sirohydrochlorin a,c-diamide + 3 Reduced acceptor + H2O <=> ADP + Orthophosphate + 15,17(3)-Seco-F430-17(3)-acid + 3 Acceptor (R11628, EC 6.3.3.7). Catalysed by Ni-sirohydrochlorin a,c-diamide reductive cyclase subunit CfbC: MMINT_17220; Ni-sirohydrochlorin a,c-diamide reductive cyclase subunit CfbD: MMINT_17230.
(4) 15,17(3)-Seco-F430-17(3)-acid => Coenzyme F430. 15,17(3)-Seco-F430-17(3)-acid + ATP <=> Coenzyme F430 + ADP + Orthophosphate (R11629, EC 6.4.1.9). Catalysed by coenzyme F430 synthetase: MMINT_17240.

Further reactions:
- Adenosyl cobyrinate a,c diamide => Adenosyl cobyrinate hexaamide. Adenosyl cobyrinate a,c diamide + 4 L-Glutamine + 4 ATP + 4 H2O <=> Adenosyl cobyrinate hexaamide + 4 L-Glutamate + 4 Orthophosphate + 4 ADP (R05225, EC 6.3.5.10). Catalysed by adenosylcobyric acid synthase: MMINT_08250, MMINT_08260.
- Adenosyl cobyrinate hexaamide => Adenosyl cobinamide. ATP + Adenosyl cobyrinate hexaamide + (R)-1-Aminopropan-2-ol <=> ADP + Orthophosphate + Adenosyl cobinamide (R07302, EC 6.3.1.10). Catalysed by adenosylcobinamide-phosphate synthase: MMINT_06180.
- Adenosyl cobyrinate hexaamide => Adenosyl cobinamide phosphate. Adenosyl cobyrinate hexaamide + D-1-Aminopropan-2-ol O-phosphate + ATP <=> Adenosyl cobinamide phosphate + ADP + Orthophosphate (R06529, EC 6.3.1.10). Catalysed by adenosylcobinamide-phosphate synthase: MMINT_06180.
- Adenosyl cobinamide phosphate => Adenosine-GDP-cobinamide. Adenosyl cobinamide phosphate + GTP <=> Adenosine-GDP-cobinamide + Diphosphate (R05222, EC 2.7.7.62). Catalysed by adenosylcobinamide-phosphate guanylyltransferase: MMINT_06150.
- Adenosine-GDP-cobinamide + alpha-Ribazole => Cobamide coenzyme. Cobamide coenzyme + GMP <=> Adenosine-GDP-cobinamide + alpha-Ribazole (R05223, EC 2.7.8.26). Catalysed by adenosylcobinamide-GDP ribazoletransferase: MMINT_06160.
- 12,18-Didecarboxysiroheme <=> Fe-coproporphyrin III (R12001). Catalysed by Fe-coproporphyrin III synthase: MMINT_07410.
- Uroporphyrinogen I => Coproporphyrinogen I. Uroporphyrinogen I <=> Coproporphyrinogen I + 4 CO2 (R04972, EC 4.1.1.37). Catalysed by uroporphyrinogen decarboxylase: MMINT_05060, MMINT_05070, MMINT_10570.
- Protoporphyrin => Magnesium protoporphyrin. ATP + Protoporphyrin + Magnesium cation + H2O <=> ADP + Orthophosphate + Magnesium protoporphyrin + 2 H+ (R03877, EC 6.6.1.1). Catalysed by magnesium chelatase subunit D: MMINT_06730, MMINT_10400; magnesium chelatase subunit I: MMINT_06720, MMINT_10390.
- Fe2+ => Fe3+. Oxygen + 4 Fe2+ + 4 H+ <=> 4 Fe3+ + 2 H2O (R00078, EC 1.16.3.1). Catalysed by bacterioferritin: MMINT_08340.
- L-Threonine O-3-phosphate => D-1-Aminopropan-2-ol O-phosphate. L-Threonine O-3-phosphate <=> D-1-Aminopropan-2-ol O-phosphate + CO2 (R06530, EC 4.1.1.81). Catalysed by threonine-phosphate decarboxylase: MMINT_06190.
